N(7)-methylguanine-tRNA biosynthesis in Corynebacterium spheniscorum

Class: tRNA modification. Proteins placed by automatic annotation (unreviewed entries).

Member: tRNA (guanine(46)-N(7))-methyltransferase (EC 2.1.1.33). Genes: trmB (SAMN05660282_01997, A0A1I2US09)
  guanosine(46) in tRNA + S-adenosyl-L-methionine = N(7)-methylguanosine(46) in tRNA + S-adenosyl-L-homocysteine [RHEA:42708]
